Protein homeostasis > autophagy > phagophore expansion > membrane shuttling > ATG9-2-18 membrane-recruiting complex > component ATG18
Anthoceros agrestis, MapMan bin assignment (PLAZA 5.0)

Identifier: 19.3.3.5.1.3
Parent bin: Protein homeostasis > autophagy > phagophore expansion > membrane shuttling > ATG9-2-18 membrane-recruiting complex

Genes assigned to this bin (4):
- AagrBONN_evm.TU.Sc2ySwM_117.723
- AagrBONN_evm.TU.Sc2ySwM_344.2865
- AagrBONN_evm.TU.Sc2ySwM_362.1168
- AagrBONN_evm.TU.Sc2ySwM_362.1169
